Glycine, serine, alanine, and threonine metabolism in Aliterella atlantica CENA595
Subsystem of EMBL GEMs Aliterella atlantica CENA595, a genome-scale metabolic model of Aliterella atlantica CENA595. It holds 3 reactions and 2 genes.
The model file names no subsystems; reactions are grouped by the subsystem or pathway that their identifiers have in BiGG, VMH, KEGG or MetaCyc, so a group may be only a fragment of its pathway.

1. HSDx, EC 1.1.1.3
   L-Homoserine + Nicotinamide adenine dinucleotide <=> L-Aspartate 4-semialdehyde + H+ + Nicotinamide adenine dinucleotide - reduced  (cytosol)
   Genes: WP_045054296.1

2. L-allo-Threonine Aldolase, EC 4.1.2.5
   L-Allo-threonine => Acetaldehyde + Glycine  (cytosol)
   Genes: WP_045055861.1

3. Threonine aldolase, EC 4.1.2.5
   L-Threonine => Acetaldehyde + Glycine  (cytosol)
   Genes: WP_045055861.1